Pathway: Inositol phosphate metabolism - Wenyingzhuangia fucanilytica
KEGG pathway wfu00562
Organism: Wenyingzhuangia fucanilytica (Prokaryotes > Bacteria > Bacteroidota > Wenyingzhuangia)
The steps and any description are KEGG's general ones. This genome's genes are matched to them by orthology.
Class: Metabolism > Carbohydrate metabolism

## Reactions
- Glycerone phosphate => D-Glyceraldehyde 3-phosphate. D-Glyceraldehyde 3-phosphate <=> Glycerone phosphate (R01015, EC 5.3.1.1). Catalysed by triosephosphate isomerase (TIM): AXE80_04555.
- Phytic acid => D-myo-Inositol 1,2,4,5,6-pentakisphosphate. Phytic acid + H2O <=> D-myo-Inositol 1,2,4,5,6-pentakisphosphate + Orthophosphate (R03371, EC 3.1.3.8). Catalysed by 3-phytase: AXE80_07740.
